Glycolysis in Micromonospora yangpuensis

Class: Carbohydrate degradation. Proteins placed by automatic annotation (unreviewed entries).

Sub-pathway: D-glyceraldehyde 3-phosphate and glycerone phosphate from D-glucose
Step 2 of 4: glucose-6-phosphate isomerase (EC 5.3.1.9). Genes: pgi (GA0070617_3997, A0A1C6UYJ6)
  alpha-D-glucose 6-phosphate = beta-D-fructose 6-phosphate [RHEA:11816]
Step 3 of 4: diphosphate--fructose-6-phosphate 1-phosphotransferase (EC 2.7.1.90). Genes: pfp (GA0070617_4191, A0A1C6V0E1)
  beta-D-fructose 6-phosphate + diphosphate = beta-D-fructose 1,6-bisphosphate + phosphate + H(+) [RHEA:13613]
Step 4 of 4: fructose-bisphosphate aldolase (EC 4.1.2.13). Genes: GA0070617_0308 (A0A1C6TXR6)
  beta-D-fructose 1,6-bisphosphate = D-glyceraldehyde 3-phosphate + dihydroxyacetone phosphate [RHEA:14729]

Sub-pathway: D-glyceraldehyde 3-phosphate from glycerone phosphate
Step 1 of 1: triose-phosphate isomerase (EC 5.3.1.1). Genes: tpiA (GA0070617_4002, A0A1C6UYJ1)
  D-glyceraldehyde 3-phosphate = dihydroxyacetone phosphate [RHEA:18585]

Sub-pathway: pyruvate from D-glyceraldehyde 3-phosphate
Step 2 of 5: phosphoglycerate kinase (EC 2.7.2.3). Genes: pgk (GA0070617_4003, A0A1C6UYM6)
  (2R)-3-phosphoglycerate + ATP = (2R)-3-phospho-glyceroyl phosphate + ADP [RHEA:14801]
Step 3 of 5: phosphoglycerate mutase (2,3-diphosphoglycerate-dependent) (EC 5.4.2.11); phosphoglycerate mutase (2,3-diphosphoglycerate-independent) (EC 5.4.2.12). Genes: gpmA (GA0070617_5343, A0A1C6VC92)
  (2R)-2-phosphoglycerate = (2R)-3-phosphoglycerate [RHEA:15901]
Step 4 of 5: phosphopyruvate hydratase (EC 4.2.1.11). Genes: eno (GA0070617_1257, A0A1C6U6Z2)
  (2R)-2-phosphoglycerate = phosphoenolpyruvate + H2O [RHEA:10164]
Step 5 of 5: pyruvate kinase (EC 2.7.1.40). Genes: GA0070617_4070 (A0A1C6UZ40)
  pyruvate + ATP = phosphoenolpyruvate + ADP + H(+) [RHEA:18157]
